Carbohydrate-active enzymes of one genome, by CAZy family (locus or protein name [GenBank protein]).
Glycoside Hydrolases (GH) in 60 proteins; GlycosylTransferases (GT) in 47 proteins; Polysaccharide Lyases (PL) in 3 proteins; Carbohydrate Esterases (CE) in 4 proteins; Carbohydrate-Binding Modules (CBM) in 12 proteins

GH1
  ACPFL9_09740 [XRQ35874.1]
  ACPFL9_15045 [XRQ32917.1]
GH2
  ACPFL9_15455 [XRQ32996.1]
  ACPFL9_00390 [XRQ34113.1]
GH3
  ACPFL9_14020 [XRQ32722.1]
  ACPFL9_05705 [XRQ35109.1]
  ACPFL9_02700 [XRQ34547.1]
GH4
  ACPFL9_14720 [XRQ32855.1]
GH13
  ACPFL9_04500 (TreS) [XRQ34883.1]
  ACPFL9_20545 (TreS) [XRQ33967.1]
  ACPFL9_14755 (TreY) [XRQ32862.1]
  ACPFL9_10280 [XRQ35979.1]
  ACPFL9_04495 [XRQ36037.1]
  ACPFL9_15335 [XRQ32974.1]
GH15
  ACPFL9_18705 [XRQ33618.1]
  ACPFL9_19945 [XRQ33851.1]
GH20
  ACPFL9_04560 [XRQ34891.1]
GH25
  ACPFL9_13620 [XRQ32647.1]
GH26
  ACPFL9_10550 [XRQ32091.1]
  ACPFL9_14470 [XRQ32809.1]
GH28
  ACPFL9_19175 [XRQ33704.1]
GH29
  ACPFL9_19045 [XRQ33679.1]
  ACPFL9_03175 [XRQ34639.1]
GH30+CBM13
  ACPFL9_17840 [XRQ33450.1]
GH31+CBM51
  ACPFL9_20855 [XRQ34024.1]
GH32
  ACPFL9_19395 [XRQ33748.1]
  ACPFL9_19875 [XRQ33839.1]
  ACPFL9_06940 [XRQ35344.1]
  ACPFL9_15810 [XRQ33064.1]
GH33
  ACPFL9_03325 [XRQ34669.1]
  ACPFL9_17700 [XRQ33424.1]
GH35
  ACPFL9_14405 [XRQ32797.1]
  ACPFL9_17885 [XRQ33459.1]
GH36
  ACPFL9_16710 [XRQ33233.1]
GH38
  ACPFL9_05070 [XRQ34989.1]
GH42
  ACPFL9_05660 [XRQ35102.1]
  ACPFL9_16430 [XRQ33184.1]
GH51
  ACPFL9_01350 [XRQ34288.1]
  ACPFL9_03520 [XRQ34703.1]
GH65
  ACPFL9_01880 [XRQ34392.1]
GH68
  ACPFL9_06945 [XRQ35345.1]
GH76
  ACPFL9_03810 [XRQ34759.1]
GH78
  ACPFL9_09735 [XRQ35873.1]
GH84
  ACPFL9_00060 [XRQ34054.1]
GH91
  ACPFL9_19880 [XRQ36149.1]
GH101+CBM51
  ACPFL9_07240 [XRQ35402.1]
GH154
  ACPFL9_17845 [XRQ33451.1]
GH176
  ACPFL9_02520 [XRQ34511.1]
  ACPFL9_10340 [XRQ35990.1]
  ACPFL9_03535 [XRQ34706.1]
GH184
  ACPFL9_09175 [XRQ35765.1]
  ACPFL9_14235 [XRQ32763.1]
GH188
  ACPFL9_04315 [XRQ34851.1]
GHnc
  ACPFL9_06660 [XRQ35291.1]
GT1
  ACPFL9_00815 (fragment) [XRQ34187.1]
GT2
  ACPFL9_13645 [XRQ32652.1]
  ACPFL9_17105 [XRQ33309.1]
  ACPFL9_00070 [XRQ34056.1]
  ACPFL9_14925 [XRQ32894.1]
  ACPFL9_06770 [XRQ35312.1]
  ACPFL9_05160 [XRQ35006.1]
  ACPFL9_03855 [XRQ34768.1]
  ACPFL9_13670 [XRQ32657.1]
  ACPFL9_17585 [XRQ33402.1]
  ACPFL9_16170 [XRQ33135.1]
  ACPFL9_11310 [XRQ32236.1]
  ACPFL9_11145 [XRQ36077.1]
  ACPFL9_13310 [XRQ32592.1]
  ACPFL9_17020 [XRQ33293.1]
  ACPFL9_15925 [XRQ33087.1]
  ACPFL9_16940 [XRQ33277.1]
GT4
  ACPFL9_11175 (EpsE) [XRQ32210.1]
  ACPFL9_03530 [XRQ34705.1]
  ACPFL9_06790 [XRQ35316.1]
  ACPFL9_05960 [XRQ35159.1]
  ACPFL9_15960 [XRQ33094.1]
  ACPFL9_15955 [XRQ33093.1]
  ACPFL9_00565 [XRQ34148.1]
  ACPFL9_07395 [XRQ35431.1]
  ACPFL9_06775 [XRQ35313.1]
  ACPFL9_11065 (GlgA) [XRQ32191.1]
  ACPFL9_11655 [XRQ32301.1]
  ACPFL9_14730 (MshA) [XRQ32857.1]
  ACPFL9_03985 [XRQ34792.1]
GT9
  ACPFL9_00585 [XRQ34151.1]
  ACPFL9_00545 [XRQ34144.1]
  ACPFL9_00555 [XRQ34146.1]
GT20
  ACPFL9_04575 [XRQ34894.1]
GT26
  ACPFL9_13315 [XRQ32593.1]
GT26+GT2+GT2
  ACPFL9_11185 [XRQ32212.1]
GT28
  ACPFL9_08450 (MurG) [XRQ35630.1]
GT35
  ACPFL9_04490 (GlgP) [XRQ34882.1]
GT51
  ACPFL9_16745 [XRQ33240.1]
  ACPFL9_16975 [XRQ33284.1]
GT119
  ACPFL9_00150 [XRQ34070.1]
  ACPFL9_08445 (FtsW) [XRQ35629.1]
GTnc
  ACPFL9_15940 [XRQ33090.1]
  ACPFL9_00560 [XRQ34147.1]
  ACPFL9_06570 [XRQ35274.1]
  ACPFL9_11160 [XRQ32207.1]
PL8
  ACPFL9_15625 [XRQ33029.1]
PL12
  ACPFL9_15920 (fragment) [XRQ33086.1]
PL33
  ACPFL9_17855 [XRQ33453.1]
CE7
  ACPFL9_16395 [XRQ33177.1]
CE9
  ACPFL9_13230 [XRQ32578.1]
CE14
  ACPFL9_13905 [XRQ32701.1]
  ACPFL9_06455 (McA) [XRQ35252.1]
CBM48+GH13
  ACPFL9_04505 [XRQ34884.1]
  ACPFL9_04475 (GlgX) [XRQ34880.1]
  ACPFL9_14760 (GlgX) [XRQ32863.1]
  ACPFL9_14750 (TreZ) [XRQ32861.1]
CBM50
  ACPFL9_07910 [XRQ35531.1]
  ACPFL9_15390 [XRQ32983.1]
  ACPFL9_13740 [XRQ32671.1]
CBM50+CBM50+CBM50+GH23
  ACPFL9_08375 [XRQ35617.1]
CBM66+CBM66+CBM66+GH32+CBM66
  ACPFL9_19390 [XRQ33747.1]

The entry described above is Paenarthrobacter sp. NyZ202.